Organism: Cognatiyoonia koreensis. Proteins placed by automatic annotation (unreviewed entries).

Sub-pathway: succinyl-CoA from propanoyl-CoA
Step 1 of 3: propionyl-CoA carboxylase (EC 6.4.1.3). Genes: SAMN04488515_1790 (A0A1I0QB04)
  propanoyl-CoA + hydrogencarbonate + ATP = (S)-methylmalonyl-CoA + ADP + phosphate + H(+) [RHEA:23720]

Pathway: propanoyl-CoA degradation (metabolic intermediate metabolism) in Cognatiyoonia koreensis.
